MapMan bin: Coenzyme metabolism > molybdenum cofactor biosynthesis > precursor Z biosynthesis
Species: Amborella trichopoda
Database: MapMan bin assignment (PLAZA 5.0)
Identifier: 7.1.1
Parent bin: Coenzyme metabolism > molybdenum cofactor biosynthesis
Child terms with annotated genes: Coenzyme metabolism > molybdenum cofactor biosynthesis > precursor Z biosynthesis > cyclic pyranopterin monophosphate synthase (CNX2) (1); Coenzyme metabolism > molybdenum cofactor biosynthesis > precursor Z biosynthesis > accessory protein (CNX3) (1)

Coenzyme metabolism > molybdenum cofactor biosynthesis > precursor Z biosynthesis > cyclic pyranopterin monophosphate synthase (CNX2) (1):
ATR0605G327

Coenzyme metabolism > molybdenum cofactor biosynthesis > precursor Z biosynthesis > accessory protein (CNX3) (1):
ATR0602G026
